EMBL GEMs Chitinophaga filiformis DSM 527: TCA cycle
Organism: Chitinophaga filiformis DSM 527
4 reactions and 4 genes.
The model file names no subsystems; reactions are grouped by the subsystem or pathway that their identifiers have in BiGG, VMH, KEGG or MetaCyc, so a group may be only a fragment of its pathway.

1. 2-oxoglutarate synthase (rev), EC 1.2.7.3
   2-Oxoglutarate + CoA + H+ + Oxidized ferredoxin -> CO2 + Succinyl-CoA + Reduced ferredoxin  (cytosol)

2. Pyruvate carboxylase, EC 6.4.1.1
   ATP + Bicarbonate + Pyruvate -> ADP + H+ + Oxaloacetate + Phosphate  (cytosol)
   Genes: WP_089839128.1

3. Pyruvate dehydrogenase (dihydrolipoamide dehydrogenase) reversible, EC 1.8.1.4
   NAD+ + Dihydrolipoamide -> H+ + NADH + Lipoamide  (cytosol)
   Genes: WP_089831241.1 or WP_089836734.1

4. Oxoglutarate dehydrogenase (lipoamide), EC 1.2.4.2
   2-Oxoglutarate + H+ + Lipoamide <-> CO2 + S Succinyldihydrolipoamide  (cytosol)
   Genes: WP_089834713.1

Genes: WP_089834713.1, WP_089839128.1, WP_089831241.1, WP_089836734.1